Protein modification > phosphorylation > TKL protein kinase superfamily > protein kinase (LRK10-1-like)
Spirodela polyrhiza, MapMan bin assignment (MapMan store resource 545)

Identifier: 18.4.1.20
Parent bin: Protein modification > phosphorylation > TKL protein kinase superfamily

Genes assigned to this bin (2):
- spipo19g0032100
- spipo2g0060200
